Galactose metabolism in Psychroflexus torquis ATCC 700755

Class: Carbohydrate metabolism. Proteins placed by automatic annotation (unreviewed entries).

Member: UDP-glucose 4-epimerase (EC 5.1.3.2). Genes: P700755_003430 (K4IHQ5)
  UDP-alpha-D-glucose = UDP-alpha-D-galactose [RHEA:22168]
